L-threonine biosynthesis in Kosakonia oryzendophytica

Class: Amino-acid biosynthesis. Proteins placed by automatic annotation (unreviewed entries).

Sub-pathway: L-threonine from L-aspartate
Step 1 of 5: aspartate kinase (EC 2.7.2.4). Genes: GA0061071_10221 (A0A1C3ZMC5), GA0061071_105303 (A0A1C4BSQ4)
  L-aspartate + ATP = 4-phospho-L-aspartate + ADP [RHEA:23776]
Step 1 of 5: aspartate kinase (EC 2.7.2.4); homoserine dehydrogenase (EC 1.1.1.3). Genes: GA0061071_102420 (A0A1C4A4D0), GA0061071_11318 (A0A1C4DLL2)
  L-aspartate + ATP = 4-phospho-L-aspartate + ADP [RHEA:23776]
  L-homoserine + NAD(+) = L-aspartate 4-semialdehyde + NADH + H(+) [RHEA:15757]
  L-homoserine + NADP(+) = L-aspartate 4-semialdehyde + NADPH + H(+) [RHEA:15761]
Step 2 of 5: aspartate-semialdehyde dehydrogenase (EC 1.2.1.11). Genes: asd (GA0061071_106268, A0A1C4C4Z9)
  L-aspartate 4-semialdehyde + phosphate + NADP(+) = 4-phospho-L-aspartate + NADPH + H(+) [RHEA:24284]
Step 4 of 5: homoserine kinase (EC 2.7.1.39). Genes: thrB (GA0061071_102421, A0A1C4A4W8)
  L-homoserine + ATP = O-phospho-L-homoserine + ADP + H(+) [RHEA:13985]
Step 5 of 5: threonine synthase (EC 4.2.3.1). Genes: GA0061071_102422 (A0A1C4A4K4)
  O-phospho-L-homoserine + H2O = L-threonine + phosphate [RHEA:10840]
